# LPERR01G24270 targets

Organism: Leersia perrieri
Source: PlantRegMap
Method: promoter motif matches that lie in conserved elements or pass the FunTFBS conservation filter

Targets with a functional binding site (FunTFBS) (106):
EPlLPEG00000000966, EPlLPEG00000001251, LPERR01G02610, LPERR01G07170, LPERR01G09200, LPERR01G11730, LPERR01G16600, LPERR01G22820, LPERR01G22830, LPERR01G31230, LPERR01G31720, LPERR01G33330, LPERR01G34870, LPERR01G34880, LPERR01G36280, LPERR01G36530, LPERR01G39270, LPERR02G00740, LPERR02G02680, LPERR02G16430, LPERR02G16440, LPERR02G19650, LPERR02G22130, LPERR02G24860, LPERR02G25180,
LPERR02G26310, LPERR02G27940, LPERR03G03670, LPERR03G06770, LPERR03G06780, LPERR03G07290, LPERR03G12310, LPERR03G15130, LPERR03G17600, LPERR03G17810, LPERR03G23440, LPERR03G23800, LPERR03G24530, LPERR03G31300, LPERR03G31740, LPERR03G32750, LPERR03G32760, LPERR04G04180, LPERR04G06970, LPERR04G10810, LPERR04G12540, LPERR04G12550, LPERR04G16860, LPERR04G19360, LPERR04G21150,
LPERR04G24900, LPERR05G01180, LPERR05G01190, LPERR05G02200, LPERR05G03440, LPERR05G04190, LPERR05G08210, LPERR05G13090, LPERR05G15590, LPERR05G16420, LPERR05G18250, LPERR06G05010, LPERR06G06300, LPERR06G06500, LPERR06G09310, LPERR06G09320, LPERR06G14060, LPERR06G15100, LPERR06G15510, LPERR07G06290, LPERR07G08080, LPERR07G08650, LPERR07G11370, LPERR07G15060, LPERR07G15320,
LPERR07G21070, LPERR08G07770, LPERR08G08880, LPERR08G12500, LPERR08G15250, LPERR08G15520, LPERR08G15870, LPERR08G19090, LPERR08G20800, LPERR09G00060, LPERR09G00950, LPERR09G02620, LPERR09G02770, LPERR09G03420, LPERR09G10980, LPERR09G15410, LPERR09G16090, LPERR09G16100, LPERR10G02020, LPERR10G05320, LPERR10G05330, LPERR10G11500, LPERR10G14610, LPERR11G06180, LPERR11G10270,
LPERR11G14320, LPERR11G15420, LPERR12G01490, LPERR12G01500, LPERR12G03980, LPERR12G13110

Targets with a motif in a conserved element (406):
LPERR12G02490, LPERR03G07430, LPERR01G03320, LPERR06G11600, LPERR05G10860, LPERR06G13410, LPERR01G23540, LPERR08G16340, LPERR02G28110, LPERR04G20410, LPERR09G04980, LPERR04G24990, LPERR07G16140, LPERR09G12440, LPERR03G23120, LPERR01G19430, LPERR04G23580, LPERR02G20490, LPERR03G23360, LPERR01G09110, LPERR08G07530, LPERR10G02740, LPERR11G10280, LPERR02G01530, LPERR04G19160,
LPERR07G20790, LPERR09G13950, LPERR07G01550, LPERR03G29090, LPERR06G02580, LPERR03G01220, LPERR06G02250, LPERR02G08150, LPERR01G25090, EPlLPEG00000001185, LPERR12G01770, LPERR07G13570, LPERR06G12760, LPERR05G20770, LPERR06G21460, LPERR08G11120, LPERR02G15470, LPERR04G07330, LPERR04G08900, LPERR06G17330, LPERR03G32140, LPERR03G08880, LPERR01G38310, LPERR07G19240, LPERR11G20240,
LPERR02G29540, LPERR06G18690, LPERR10G09240, LPERR09G01810, EPlLPEG00000000668, LPERR10G11810, LPERR08G02640, LPERR04G14420, LPERR02G28690, LPERR01G31550, LPERR03G26800, LPERR07G16480, LPERR04G13290, LPERR03G22180, LPERR08G08060, LPERR05G20900, LPERR02G14490, LPERR10G07780, LPERR03G12510, LPERR08G16990, LPERR05G10400, LPERR02G18200, LPERR05G04840, EPlLPEG00000001372, LPERR06G20160,
LPERR04G24980, NCS6, LPERR05G20860, LPERR05G10290, LPERR02G00900, LPERR06G17230, LPERR06G21240, LPERR02G19350, LPERR03G15860, LPERR03G07910, LPERR03G17130, LPERR10G12220, LPERR03G24840, LPERR06G23260, EPlLPEG00000000666, LPERR05G19600, LPERR02G02330, LPERR05G09090, LPERR04G19320, LPERR07G13690, LPERR08G15740, LPERR06G07790, LPERR09G15880, LPERR04G12570, LPERR05G18480,
LPERR03G34660, LPERR01G26030, LPERR06G07510, LPERR01G30060, LPERR02G24730, LPERR04G23930, EPlLPEG00000001052, LPERR10G10760, LPERR02G01390, LPERR02G26950, LPERR04G07180, LPERR05G09940, LPERR01G05020, LPERR04G26170, LPERR05G07120, LPERR03G18780, LPERR04G16120, LPERR12G07610, LPERR09G11910, LPERR01G19520, LPERR08G02160, LPERR09G14830, LPERR01G35850, LPERR08G14990, LPERR05G01450,
LPERR07G02230, LPERR02G06360, EPlLPEG00000001371, LPERR03G01440, LPERR01G35490, LPERR12G03370, LPERR04G17640, LPERR03G10540, LPERR01G22030, LPERR08G01880, LPERR04G02520, LPERR07G02310, LPERR11G01640, LPERR09G07370, LPERR06G07820, LPERR02G30640, LPERR02G17730, LPERR12G13850, LPERR01G03110, LPERR02G06740, LPERR02G22860, LPERR03G32910, LPERR06G04970, EPlLPEG00000001201, LPERR07G22680,
LPERR05G23620, LPERR06G22010, LPERR05G20310, LPERR01G33030, LPERR12G00130, LPERR08G03510, LPERR04G23860, LPERR03G33520, LPERR03G14920, LPERR12G08330, LPERR04G12130, LPERR01G10430, EPlLPEG00000001216, LPERR06G22740, LPERR06G22810, LPERR04G16710, LPERR06G16760, LPERR07G19610, LPERR04G20510, LPERR10G11600, LPERR02G12040, LPERR12G01700, LPERR08G20140, LPERR06G21070, LPERR09G05580,
LPERR04G09240, LPERR04G07650, LPERR08G18510, LPERR11G16100, LPERR07G02620, LPERR02G19070, LPERR03G12520, LPERR08G05160, LPERR04G15710, LPERR10G15350, LPERR07G22900, LPERR12G16880, LPERR04G23420, LPERR03G17420, LPERR02G13660, LPERR03G09730, LPERR02G11210, LPERR03G31310, LPERR01G12830, LPERR02G27880, LPERR02G09470, LPERR08G04940, LPERR02G20700, LPERR03G01230, LPERR02G21600,
LPERR06G18820, LPERR08G04150, LPERR04G06590, LPERR01G07360, EPlLPEG00000001215, LPERR01G22370, LPERR10G14220, LPERR02G31430, LPERR03G34050, LPERR01G09820, LPERR01G18680, LPERR03G25150, LPERR02G05160, LPERR02G02360, LPERR03G10680, LPERR01G27680, LPERR05G20320, LPERR04G24030, LPERR08G05340, LPERR08G01050, EPlLPEG00000001547, LPERR04G13510, LPERR09G10180, LPERR05G22210, LPERR07G04120,
LPERR02G05150, LPERR06G01460, LPERR01G07740, LPERR03G32710, LPERR10G14970, LPERR06G14660, LPERR07G03940, LPERR05G12990, LPERR09G12070, LPERR07G13960, LPERR11G12370, LPERR02G14320, LPERR11G20000, LPERR07G19290, LPERR01G13970, LPERR03G15510, LPERR07G18630, LPERR03G29470, LPERR12G14650, LPERR08G02400, LPERR05G18950, LPERR02G15380, LPERR01G33130, LPERR05G05710, LPERR03G32900,
LPERR02G28900, LPERR03G28770, LPERR01G14820, LPERR03G28550, LPERR07G05340, EPlLPEG00000000155, LPERR08G17110, LPERR09G14880, LPERR09G09550, LPERR07G10960, LPERR01G30820, LPERR02G31350, LPERR12G06380, LPERR04G06950, LPERR08G18500, LPERR06G06320, LPERR02G02000, LPERR07G20780, LPERR03G16580, LPERR01G09460, LPERR03G29120, LPERR03G01130, LPERR06G03060, LPERR10G11330, LPERR07G17470,
LPERR02G09890, LPERR06G03110, LPERR06G19620, LPERR06G21800, LPERR04G19630, LPERR07G03560, LPERR03G20360, LPERR03G34980, LPERR08G01520, LPERR09G02530, LPERR11G01650, LPERR02G04200, LPERR01G21440, LPERR01G30410, LPERR02G11190, LPERR11G12140, LPERR08G01580, LPERR09G12180, LPERR07G00900, LPERR02G00260, LPERR05G00170, LPERR12G13900, EPlLPEG00000001161, LPERR08G06720, LPERR04G19240,
LPERR06G22000, LPERR10G14600, LPERR03G14810, LPERR12G02570, LPERR06G06960, LPERR02G03310, LPERR02G17840, LPERR02G18050, LPERR08G05020, LPERR02G04370, LPERR01G26250, LPERR02G02170, LPERR01G14920, LPERR02G14170, LPERR01G07350, LPERR03G32770, LPERR06G04960, LPERR02G00400, LPERR03G14910, LPERR01G08020, EPlLPEG00000000684, LPERR03G32370, LPERR06G08470, LPERR07G00020, LPERR12G15560,
LPERR01G28630, LPERR12G17080, LPERR03G10150, LPERR10G11590, LPERR04G22410, LPERR03G35320, LPERR08G15590, LPERR03G11120, LPERR02G29610, LPERR06G04750, LPERR09G16010, LPERR02G27250, LPERR10G07040, LPERR03G02400, LPERR03G03760, LPERR06G01910, LPERR01G30980, LPERR09G00510, LPERR08G12700, LPERR11G01190, LPERR03G12720, LPERR12G10640, LPERR12G01690, LPERR04G09940, LPERR05G21740,
LPERR08G01700, LPERR02G06080, LPERR05G07810, LPERR08G15710, LPERR06G11350, LPERR05G12980, LPERR03G11360, LPERR09G08570, EPlLPEG00000001811, LPERR05G16610, LPERR06G00380, LPERR03G13230, LPERR12G13630, LPERR05G20140, LPERR04G22420, LPERR05G09950, LPERR11G15100, LPERR03G29900, LPERR04G24260, LPERR01G36880, LPERR08G06480, LPERR01G05960, LPERR02G08160, LPERR02G31100, LPERR01G15280,
LPERR09G00960, LPERR08G02000, LPERR02G13590, LPERR06G03900, LPERR02G19080, LPERR01G18590, LPERR03G16220, LPERR11G00150, LPERR01G34320, LPERR02G02760, LPERR09G10440, LPERR04G12400, LPERR02G22090, LPERR06G07810, LPERR04G08700, LPERR04G23850, LPERR03G34540, LPERR07G06420, LPERR02G31360, LPERR08G01890, LPERR12G01310, LPERR12G00070, LPERR08G13060, LPERR05G21730, LPERR02G31090,
LPERR01G00690, LPERR03G23290, LPERR04G20140, LPERR03G28760, LPERR07G07510, LPERR08G03360
